Organism: Ananas comosus
Source: MapMan bin assignment (PLAZA 5.0)

Genes assigned to this bin (2):
- Aco000026
- Aco018340

MapMan bin: Cellular respiration > oxidative phosphorylation > cytochrome c oxidase complex > accessory assembly components > component COX19
Identifier: 2.4.5.2.7
Parent bin: Cellular respiration > oxidative phosphorylation > cytochrome c oxidase complex > accessory assembly components
